Sphingolipid metabolism in Camellia sinensis

Class: Lipid metabolism. Proteins placed by automatic annotation (unreviewed entries).

Member: serine C-palmitoyltransferase (EC 2.3.1.50). Genes: HYC85_004495 (A0A7J7HWQ2)
  L-serine + hexadecanoyl-CoA + H(+) = 3-oxosphinganine + CO2 + CoA [RHEA:14761]
Other members. Genes: HYC85_015866 (A0A7J7H1R3), HYC85_004714 (A0A7J7HXW6)
